Organism: Roseospira goensis. Proteins placed by automatic annotation (unreviewed entries).

Sub-pathway: L-ectoine from L-aspartate 4-semialdehyde
Step 1 of 3: diaminobutyrate--2-oxoglutarate transaminase (EC 2.6.1.76). Genes: GGD88_002578 (A0A7W6S170)
  L-2,4-diaminobutanoate + 2-oxoglutarate = L-aspartate 4-semialdehyde + L-glutamate [RHEA:11160]
Step 2 of 3: diaminobutyrate acetyltransferase (EC 2.3.1.178). Genes: ectA (GGD88_002577, A0A7W6S0V3)
  L-2,4-diaminobutanoate + acetyl-CoA = (2S)-4-acetamido-2-aminobutanoate + CoA + H(+) [RHEA:16901]
Step 3 of 3: ectoine synthase (EC 4.2.1.108). Genes: ectC (GGD88_002579, A0A7W6S0W7)
  (2S)-4-acetamido-2-aminobutanoate = L-ectoine + H2O [RHEA:17281]

Pathway: ectoine biosynthesis (amine and polyamine biosynthesis) in Roseospira goensis.
